AMP biosynthesis via salvage pathway in Tranquillimonas rosea

Class: Purine metabolism. Proteins placed by automatic annotation (unreviewed entries).

Sub-pathway: AMP from ADP
Step 1 of 1: adenylate kinase (EC 2.7.4.3). Genes: adk (SAMN04490244_11926, A0A1H9X6M3)
  AMP + ATP = 2 ADP [RHEA:12973]

Sub-pathway: AMP from adenine
Step 1 of 1: adenine phosphoribosyltransferase (EC 2.4.2.7). Genes: apt (SAMN04490244_10668, A0A1H9UX41)
  AMP + diphosphate = 5-phospho-alpha-D-ribose 1-diphosphate + adenine [RHEA:16609]
